Pathway: Selenocompound metabolism - Microbacterium binotii
KEGG pathway mbin00450
Organism: Microbacterium binotii (Prokaryotes > Bacteria > Actinomycetota > Microbacterium)
Derived from the reference map by orthology, which does not show that the pathway is active here.
Only part of this genome's gene assignments is listed here.
Class: Metabolism > Metabolism of other amino acids

Reactions:
* L-Selenocysteine => L-Alanine + Hydrogen selenide. L-Selenocysteine + Reduced acceptor <=> Hydrogen selenide + L-Alanine + Acceptor (R03599, EC 4.4.1.16). Catalysed by cysteine desulfurase / selenocysteine lyase: LXM64_00570, LXM64_10515.
* L-Selenocysteine => L-Selenocystathionine. O-Phosphorylhomoserine + L-Selenocysteine <=> L-Selenocystathionine + Orthophosphate (R04944, EC 2.5.1.48). Catalysed by cystathionine gamma-synthase: LXM64_13480.
* L-Selenocystathionine => Selenohomocysteine. L-Selenocystathionine + H2O <=> Selenohomocysteine + Ammonia + Pyruvate (R04941, EC 4.4.1.13). Catalysed by cysteine-S-conjugate beta-lyase: LXM64_00475, LXM64_08205, LXM64_13450.
* Selenohomocysteine => L-Selenomethionine. Selenohomocysteine + 5-Methyltetrahydropteroyltri-L-glutamate <=> L-Selenomethionine + Tetrahydropteroyltri-L-glutamate (R09365, EC 2.1.1.14). Catalysed by 5-methyltetrahydropteroyltriglutamate--homocysteine methyltransferase: LXM64_03710.
* L-Selenomethionine => Selenomethionyl-tRNA(Met). ATP + L-Selenomethionine + tRNA(Met) <=> AMP + Diphosphate + Selenomethionyl-tRNA(Met) (R04773, EC 6.1.1.10). Catalysed by methionyl-tRNA synthetase: metG (LXM64_05635).
* L-Selenocysteine => L-Selenocystathionine. O-Succinyl-L-homoserine + L-Selenocysteine <=> L-Selenocystathionine + Succinate (R04946, EC 2.5.1.48). Catalysed by cystathionine gamma-synthase: LXM64_13480.
* Selenite => Hydrogen selenide. Hydrogen selenide + 3 NADP+ + 3 H2O <=> Selenite + 3 NADPH + 5 H+ (R03596, EC 1.8.1.9). Catalysed by thioredoxin reductase (NADPH): LXM64_02065, trxB (LXM64_15970).
* Methylselenic acid => Methaneselenol. 2 NADPH + 2 H+ + Methylselenic acid <=> 2 NADP+ + 2 H2O + Methaneselenol (R09372, EC 1.8.1.9). Catalysed by thioredoxin reductase (NADPH): LXM64_02065, trxB.
